# Amino acid metabolism > biosynthesis > serine family > non-photorespiratory serine > phosphoserine phosphatase

Organism: Brassica napus
Source: MapMan bin assignment (PLAZA 5.0)

Genes assigned to this bin (4):
- C08p18810
- A08p30280
- C05p16910
- A06p14760

Identifier: 4.1.4.1.3
Parent bin: Amino acid metabolism > biosynthesis > serine family > non-photorespiratory serine
